Organism: Setaria italica
Source: MapMan bin assignment (PLAZA 5.0)

Genes assigned to this bin (3):
- Seita.1G363100
- Seita.9G228700
- Seita.9G546200

MapMan bin: Protein biosynthesis > ribosome biogenesis > large ribosomal subunit (LSU) > LSU proteome > component RPL23
Identifier: 17.1.2.1.23
Parent bin: Protein biosynthesis > ribosome biogenesis > large ribosomal subunit (LSU) > LSU proteome
